o-diquinones biosynthesis

Organism: Cicer arietinum ICC4958
Source: Carietinum_icc4958Cyc enzyme list, placed on PMN pathways by enzyme name (computationally predicted pathway/genome database)

Identifier: PWY-6752
Synonyms: biosynthesis of o-diquinones; fruit browning
Pathway class: Aromatic Compound Biosynthesis
Expected taxonomic range: Embryophyta
Expected taxonomic range: Embryophyta
References: PMID 20039636, 7948897, 15826049, 7678763, 8098228

Summary (from the reference record of this pathway):
One of the reasons for fruit browning is the catalytic oxidation of phenolic substrates by polyphenoloxidase (PPO). Polyphenol oxidases catalyze two distinct reactions: the hydroxylation of monophenols to o-diphenols (EC 1.14.18.1), and the dehydrogenation of o-dihydroxyphenols to o-quinones (EC 1.10.3.1). The products of the latter reaction are strong electrophiles that autoxidize, forming melanin, and are also capable of covalently modifying and crosslinking a variety of cellular nucleophiles. The formation of quinone adducts, usually brown or black, is the primary effect of PPO on fruit browning [PMID 7678763]. Some PPO endogenous substrates that have been identified in the pericarp tissues include flavan-3-ols and their dimers in lychee and longan, proanthocyanidins, (+)-catechin, and phlorizin in apple, dopamine in banana, and (-)-epicatechin and proanthocyanidin A2 in rambutan [PMID 20722899]. This pathway shows the biosynthesis of a typical o-diquinone, 1,2-benzoquinone, by the action of catechol oxidases in potato tubers [PMID 7678763] and fruits of tomato plants [PMID 8098228]. In tomato the PPOs belong to a gene family of seven members. They fall into three structural classes and all are located on chromosome 8. The PPOs encode copper-binding sites typical of bacterial and fungal PPOs [PMID 8098228]. Understanding this pathway is crucial to finding ways of delaying or preventing browning, as pericarp browning of fruits has serious commercial implications for storage and transport

Reaction steps:
1. 2 catechol + dioxygen => 2 H2O + 2 1,2-benzoquinone (EC 1.10.3.1; CATECHOL-OXIDASE-RXN)
   enzyme: catechol oxidase, encoded by Ca_02674

Genes (1): Ca_02674
